MapMan bin: Nucleotide metabolism > purines > salvage pathway > hypoxanthine/guanine phosphoribosyltransferase (HPRT)
Species: Oryza sativa Japonica Group
Database: MapMan bin assignment (MapMan store resource 541)
Identifier: 6.1.3.2
Parent bin: Nucleotide metabolism > purines > salvage pathway

Genes assigned to this bin (1):
- LOC107276353 (uncharacterized LOC107276353)
